Organism: Rheinheimera mesophila. Proteins placed by automatic annotation (unreviewed entries).

Sub-pathway: N-formimidoyl-L-glutamate from L-histidine
Step 1 of 3: histidine ammonia-lyase (EC 4.3.1.3). Genes: hutH (EIK76_06640, A0A3P3QT98)
  L-histidine = trans-urocanate + NH4(+) [RHEA:21232]
Step 2 of 3: urocanate hydratase (EC 4.2.1.49). Genes: hutU (EIK76_06635, A0A3P3QSI9)
  4-imidazolone-5-propanoate = trans-urocanate + H2O [RHEA:13101]
Step 3 of 3: imidazolonepropionase (EC 3.5.2.7). Genes: hutI (EIK76_06625, A0A3P3QR33)
  4-imidazolone-5-propanoate + H2O = N-formimidoyl-L-glutamate [RHEA:23660]

Pathway: L-histidine degradation into L-glutamate (amino-acid degradation) in Rheinheimera mesophila.
